One subsystem of EMBL GEMs Pseudooceanicola nitratireducens DSM 29619, a genome-scale metabolic model of Pseudooceanicola nitratireducens DSM 29619: 15 reactions and 10 genes.
The model file names no subsystems; reactions are grouped by the subsystem or pathway that their identifiers have in BiGG, VMH, KEGG or MetaCyc, so a group may be only a fragment of its pathway.

- D-Arabinose 5-phosphate + H2O + Phosphoenolpyruvate -> 3-Deoxy-D-manno-octulosonate 8-phosphate + Phosphate in the cytosol. 3-deoxy -D-manno-octulosonic -acid 8-phosphate synthase (EC 2.5.1.55), encoded by WP_093448572.1.
- H2O + 3-Deoxy-D-manno-octulosonate 8-phosphate -> 3-Deoxy-D-manno-2-octulosonate + Phosphate in the cytosol. 3-deoxy-manno-octulosonate-8-phosphatase (EC 3.1.3.45), no gene assigned.
- CTP + 3-Deoxy-D-manno-2-octulosonate -> CMP-3-deoxy-D-manno-octulosonate + Diphosphate in the cytosol. 3-deoxy-manno-octulosonate cytidylyltransferase (EC 2.7.7.38), encoded by WP_093448574.1.
- CMP-3-deoxy-D-manno-octulosonate + 2,3,2'3'-Tetrakis(beta-hydroxymyristoyl)-D-glucosaminyl-1,6-beta-D-glucosamine 1,4'-bisphosphate -> CMP + H+ + KDO-lipid IV(A) in the cytosol. 3-deoxy-D-manno-octulosonic acid transferase (EC 2.4.99.12), encoded by WP_093447481.1.
- CMP-3-deoxy-D-manno-octulosonate + KDO-lipid IV(A) -> CMP + H+ + KDO(2)-lipid IV(A) in the cytosol. 3-deoxy-D-manno-octulosonic acid transferase (EC 2.4.99.13), encoded by WP_093447481.1.
- Undecaprenyl phosphate + UDPgalactose -> UMP + Undecaprenyl-diphosphate-galactose in the cytosol. Galactosyltransferase LPS O antigen biosynthesis, no gene assigned.
- DTDP-L-rhamnose + Undecaprenyl-diphosphate-galactose -> DTDP + H+ + Undecaprenyl-diphosphate-galactose-rhamnose in the cytosol. Rhamnosyl transferase LPS O antigen biosynthesis, no gene assigned.
- GDP-D-mannose + Undecaprenyl-diphosphate-galactose-rhamnose -> GDP + H+ + Undecaprenyl-diphosphate-galactose-rhamnose-mannose in the cytosol. Mannosyl transferase LPS O antigen biosynthesis, no gene assigned.
- Undecaprenyl-diphosphate-galactose-rhamnose-mannose + CDP-abequose -> CDP + H+ + Undecaprenyl diphosphate galactose-rhamnose-mannose-abequose in the cytosol. Abequosyl transferase LPS O antigen biosynthesis, no gene assigned.
- (R)-3-Hydroxytetradecanoyl-[acyl-carrier protein] + UDP-N-acetyl-D-glucosamine <-> Acyl carrier protein + UDP-3-O-(3-hydroxytetradecanoyl)-N-acetylglucosamine in the cytosol. UDP-N-acetylglucosamine acyltransferase (EC 2.3.1.129), encoded by lpxA or (HF934_RS08145 and lpxA).
- H2O + UDP-3-O-(3-hydroxytetradecanoyl)-N-acetylglucosamine -> Acetate + UDP-3-O-(3-hydroxytetradecanoyl)-D-glucosamine in the cytosol. UDP-3-O-acetylglucosamine deacetylase (EC 3.5.1.108), encoded by WP_093448437.1.
- (R)-3-Hydroxytetradecanoyl-[acyl-carrier protein] + UDP-3-O-(3-hydroxytetradecanoyl)-D-glucosamine -> Acyl carrier protein + H+ + UDP-2,3-bis(3-hydroxytetradecanoyl)glucosamine in the cytosol. UDP-3-O-(3-hydroxymyristoyl)glucosamine acyltransferase (EC 2.3.1.191), encoded by WP_093453478.1 or WP_093454894.1.
- 2,3-Bis(3-hydroxytetradecanoyl)-beta-D-glucosaminyl 1-phosphate + UDP-2,3-bis(3-hydroxytetradecanoyl)glucosamine -> H+ + Lipid A Disaccharide + UDP in the cytosol. Lipid A disaccaride synthase (EC 2.4.1.182), encoded by WP_093448242.1.
- ATP + Lipid A Disaccharide -> ADP + H+ + 2,3,2'3'-Tetrakis(beta-hydroxymyristoyl)-D-glucosaminyl-1,6-beta-D-glucosamine 1,4'-bisphosphate in the cytosol. Tetraacyldisaccharide 4'kinase (EC 2.7.1.130), encoded by WP_093449586.1.
- H2O + UDP-2,3-bis(3-hydroxytetradecanoyl)glucosamine -> 2 H+ + 2,3-Bis(3-hydroxytetradecanoyl)-beta-D-glucosaminyl 1-phosphate + UMP in the cytosol. UDP-sugar hydrolase (EC 3.6.1.54), no gene assigned.

Subsystem: Lipopolysaccharide Biosynthesis / Recycling